RNA processing > RNA modification > tRNA methylation > TRM11-TRM112 tRNA guanosine-methyltransferase complex > component TRM11
Sequoiadendron giganteum, MapMan bin assignment (PLAZA 5.0)

Identifier: 16.5.7.5.1
Parent bin: RNA processing > RNA modification > tRNA methylation > TRM11-TRM112 tRNA guanosine-methyltransferase complex

Genes assigned to this bin (2):
- SEGI_00112
- SEGI_34202
